Dimethylallyl diphosphate biosynthesis in Acetivibrio mesophilus

Class: Isoprenoid biosynthesis. Proteins placed by automatic annotation (unreviewed entries).

Sub-pathway: dimethylallyl diphosphate from (2E)-4-hydroxy-3-methylbutenyl diphosphate
Step 1 of 1: 4-hydroxy-3-methylbut-2-enyl diphosphate reductase (EC 1.17.7.4). Genes: ispH (EFD62_12895, A0A4V1K1X7)
  dimethylallyl diphosphate + 2 oxidized [2Fe-2S]-[ferredoxin] + H2O = (2E)-4-hydroxy-3-methylbut-2-enyl diphosphate + 2 reduced [2Fe-2S]-[ferredoxin] + 2 H(+) [RHEA:24825]
  isopentenyl diphosphate + 2 oxidized [2Fe-2S]-[ferredoxin] + H2O = (2E)-4-hydroxy-3-methylbut-2-enyl diphosphate + 2 reduced [2Fe-2S]-[ferredoxin] + 2 H(+) [RHEA:24488]
